Oryzalexin S biosynthesis

Organism: Olea europaea
Source: Plant Reactome R-OEU-1119521; GO: diterpene phytoalexin biosynthetic process (GO:0051502)

Inferred computationally, by protein orthology, from the curated rice pathway; names of forms and residue numbers follow that pathway's proteins.

Parent pathway: Secondary metabolism

Steps:

(1) syn-copalyl diphosphate->stemar-13-ene
Inputs: syn-copalyl diphosphate
Outputs: stemar-13-ene
Takes place in: plastid stroma
Enzyme or catalyst: OE9A108715
Where:
  syn-copalyl diphosphate = 5alpha,9beta,10alpha-labda-8(20),13-dien-15-yl diphosphate

Genes (1): OE9A108715